One subsystem of Geovibrio_thiophilus_DSM_11263 (FreilichLab/Supplementary_methanogenesis), a genome-scale metabolic model of Geovibrio thiophilus: 4 reactions and 3 genes.
The model file names no subsystems; reactions are grouped by the subsystem or pathway that their identifiers have in BiGG, VMH, KEGG or MetaCyc, so a group may be only a fragment of its pathway.

1. Reaction Added from: gene association: original name:UDP-glucose:alpha-D-galactose-1-phosphate uridylyltransferase added from:Deferribacter_SEED_model, EC 2.7.7.12
   D-Galactose 1-phosphate + UDP-glucose <-> UDP-galactose + Glucose-1-phosphate  (cytosol_0)

2. UDPglucose 4-epimerase, EC 5.1.3.2
   UDP-glucose <-> UDP-galactose  (cytosol_0)
   Genes: fig_6666666_908551_peg_2584

3. UTP alpha D galactose 1 phosphate uridylyltransferase, EC 2.7.7.10
   UTP + D-Galactose 1-phosphate <-> UDP-galactose + PPi  (cytosol_0)
   Genes: fig_6666666_908551_peg_2793

4. ATP:D-tagatose-6-phosphate 1-phosphotransferase, EC 2.7.1.11, 2.7.1.144, 2.7.1.56
   D-Tagatose 6-phosphate + ATP <-> ADP + D-Tagatose 1,6-biphosphate  (cytosol_0)
   Genes: fig_6666666_908551_peg_1500

Genes: fig_6666666_908551_peg_2584, fig_6666666_908551_peg_2793, fig_6666666_908551_peg_1500

Subsystem: Galactose metabolism